Glycerophospholipid metabolism in Lachancea thermotolerans (part 6 of 8)
Subsystem of ecModel (Yeast-Species-GEMs, ec_Lachancea_thermotolerans_GEM), a genome-scale metabolic model of Lachancea thermotolerans. It holds 906 reactions and 34 genes.

reaction | equation | compartment | EC | gene rule | PMID
MLCL (1-16:1, 2-18:1, 4-16:1):PC (1-16:1, 2-16:1) acyltransferase, mitochondrial membrane | monolysocardiolipin (1-16:1, 2-18:1, 4-16:1) + phosphatidylcholine (1-16:1, 2-16:1) → cardiolipin (1-16:1, 2-18:1, 3-16:1, 4-16:1) + 1-acylglycerophosphocholine (16:1) | mitochondrial membrane | 2.3.1.23 | C5DJ90_LACTC | -
MLCL (1-16:1, 2-18:1, 4-16:1):PC (1-16:1, 2-16:1) acyltransferase, mitochondrial membrane (reversible) | cardiolipin (1-16:1, 2-18:1, 3-16:1, 4-16:1) + 1-acylglycerophosphocholine (16:1) → monolysocardiolipin (1-16:1, 2-18:1, 4-16:1) + phosphatidylcholine (1-16:1, 2-16:1) | mitochondrial membrane | 2.3.1.23 | C5DJ90_LACTC | -
MLCL (1-16:1, 2-18:1, 4-16:1):PC (1-18:0, 2-16:1) acyltransferase, mitochondrial membrane | monolysocardiolipin (1-16:1, 2-18:1, 4-16:1) + phosphatidylcholine (1-18:0, 2-16:1) → cardiolipin (1-16:1, 2-18:1, 3-16:1, 4-16:1) + 1-acylglycerophosphocholine (18:0) | mitochondrial membrane | 2.3.1.23 | C5DJ90_LACTC | -
MLCL (1-16:1, 2-18:1, 4-16:1):PC (1-18:0, 2-16:1) acyltransferase, mitochondrial membrane (reversible) | cardiolipin (1-16:1, 2-18:1, 3-16:1, 4-16:1) + 1-acylglycerophosphocholine (18:0) → monolysocardiolipin (1-16:1, 2-18:1, 4-16:1) + phosphatidylcholine (1-18:0, 2-16:1) | mitochondrial membrane | 2.3.1.23 | C5DJ90_LACTC | -
MLCL (1-16:1, 2-18:1, 4-16:1):PC (1-18:1, 2-16:1) acyltransferase, mitochondrial membrane | monolysocardiolipin (1-16:1, 2-18:1, 4-16:1) + phosphatidylcholine (1-18:1, 2-16:1) → cardiolipin (1-16:1, 2-18:1, 3-16:1, 4-16:1) + 1-acylglycerophosphocholine (18:1) | mitochondrial membrane | 2.3.1.23 | C5DJ90_LACTC | -
MLCL (1-16:1, 2-18:1, 4-16:1):PC (1-18:1, 2-16:1) acyltransferase, mitochondrial membrane (reversible) | cardiolipin (1-16:1, 2-18:1, 3-16:1, 4-16:1) + 1-acylglycerophosphocholine (18:1) → monolysocardiolipin (1-16:1, 2-18:1, 4-16:1) + phosphatidylcholine (1-18:1, 2-16:1) | mitochondrial membrane | 2.3.1.23 | C5DJ90_LACTC | -
MLCL (1-16:1, 2-18:1, 4-16:1):PC (1-16:0, 2-18:1) acyltransferase, mitochondrial membrane | monolysocardiolipin (1-16:1, 2-18:1, 4-16:1) + phosphatidylcholine (1-16:0, 2-18:1) → cardiolipin (1-16:1, 2-18:1, 3-18:1, 4-16:1) + 1-acylglycerophosphocholine (16:0) | mitochondrial membrane | 2.3.1.23 | C5DJ90_LACTC | -
MLCL (2-18:1, 3-18:1, 4-16:1):PC (1-16:0, 2-16:1) acyltransferase, mitochondrial membrane (reversible) | cardiolipin (1-16:1, 2-18:1, 3-18:1, 4-16:1) + 1-acylglycerophosphocholine (16:0) → monolysocardiolipin (2-18:1, 3-18:1, 4-16:1) + phosphatidylcholine (1-16:0, 2-16:1) | mitochondrial membrane | 2.3.1.23 | C5DJ90_LACTC | -
MLCL (2-18:1, 3-18:1, 4-16:1):PC (1-16:0, 2-16:1) acyltransferase, mitochondrial membrane | monolysocardiolipin (2-18:1, 3-18:1, 4-16:1) + phosphatidylcholine (1-16:0, 2-16:1) → cardiolipin (1-16:1, 2-18:1, 3-18:1, 4-16:1) + 1-acylglycerophosphocholine (16:0) | mitochondrial membrane | 2.3.1.23 | C5DJ90_LACTC | -
MLCL (2-18:1, 3-18:1, 4-16:1):PC (1-16:1, 2-16:1) acyltransferase, mitochondrial membrane (reversible) | cardiolipin (1-16:1, 2-18:1, 3-18:1, 4-16:1) + 1-acylglycerophosphocholine (16:1) → monolysocardiolipin (2-18:1, 3-18:1, 4-16:1) + phosphatidylcholine (1-16:1, 2-16:1) | mitochondrial membrane | 2.3.1.23 | C5DJ90_LACTC | -
MLCL (2-18:1, 3-18:1, 4-16:1):PC (1-16:1, 2-16:1) acyltransferase, mitochondrial membrane | monolysocardiolipin (2-18:1, 3-18:1, 4-16:1) + phosphatidylcholine (1-16:1, 2-16:1) → cardiolipin (1-16:1, 2-18:1, 3-18:1, 4-16:1) + 1-acylglycerophosphocholine (16:1) | mitochondrial membrane | 2.3.1.23 | C5DJ90_LACTC | -
MLCL (2-18:1, 3-18:1, 4-16:1):PC (1-18:0, 2-16:1) acyltransferase, mitochondrial membrane (reversible) | cardiolipin (1-16:1, 2-18:1, 3-18:1, 4-16:1) + 1-acylglycerophosphocholine (18:0) → monolysocardiolipin (2-18:1, 3-18:1, 4-16:1) + phosphatidylcholine (1-18:0, 2-16:1) | mitochondrial membrane | 2.3.1.23 | C5DJ90_LACTC | -
MLCL (2-18:1, 3-18:1, 4-16:1):PC (1-18:0, 2-16:1) acyltransferase, mitochondrial membrane | monolysocardiolipin (2-18:1, 3-18:1, 4-16:1) + phosphatidylcholine (1-18:0, 2-16:1) → cardiolipin (1-16:1, 2-18:1, 3-18:1, 4-16:1) + 1-acylglycerophosphocholine (18:0) | mitochondrial membrane | 2.3.1.23 | C5DJ90_LACTC | -
MLCL (2-18:1, 3-18:1, 4-16:1):PC (1-18:1, 2-16:1) acyltransferase, mitochondrial membrane (reversible) | cardiolipin (1-16:1, 2-18:1, 3-18:1, 4-16:1) + 1-acylglycerophosphocholine (18:1) → monolysocardiolipin (2-18:1, 3-18:1, 4-16:1) + phosphatidylcholine (1-18:1, 2-16:1) | mitochondrial membrane | 2.3.1.23 | C5DJ90_LACTC | -
MLCL (2-18:1, 3-18:1, 4-16:1):PC (1-18:1, 2-16:1) acyltransferase, mitochondrial membrane | monolysocardiolipin (2-18:1, 3-18:1, 4-16:1) + phosphatidylcholine (1-18:1, 2-16:1) → cardiolipin (1-16:1, 2-18:1, 3-18:1, 4-16:1) + 1-acylglycerophosphocholine (18:1) | mitochondrial membrane | 2.3.1.23 | C5DJ90_LACTC | -
MLCL (1-16:1, 2-18:1, 4-16:1):PC (1-16:0, 2-18:1) acyltransferase, mitochondrial membrane (reversible) | cardiolipin (1-16:1, 2-18:1, 3-18:1, 4-16:1) + 1-acylglycerophosphocholine (16:0) → monolysocardiolipin (1-16:1, 2-18:1, 4-16:1) + phosphatidylcholine (1-16:0, 2-18:1) | mitochondrial membrane | 2.3.1.23 | C5DJ90_LACTC | -
MLCL (1-16:1, 2-18:1, 4-16:1):PC (1-16:1, 2-18:1) acyltransferase, mitochondrial membrane | monolysocardiolipin (1-16:1, 2-18:1, 4-16:1) + phosphatidylcholine (1-16:1, 2-18:1) → cardiolipin (1-16:1, 2-18:1, 3-18:1, 4-16:1) + 1-acylglycerophosphocholine (16:1) | mitochondrial membrane | 2.3.1.23 | C5DJ90_LACTC | -
MLCL (1-16:1, 2-18:1, 4-16:1):PC (1-16:1, 2-18:1) acyltransferase, mitochondrial membrane (reversible) | cardiolipin (1-16:1, 2-18:1, 3-18:1, 4-16:1) + 1-acylglycerophosphocholine (16:1) → monolysocardiolipin (1-16:1, 2-18:1, 4-16:1) + phosphatidylcholine (1-16:1, 2-18:1) | mitochondrial membrane | 2.3.1.23 | C5DJ90_LACTC | -
MLCL (1-16:1, 2-18:1, 4-16:1):PC (1-18:0, 2-18:1) acyltransferase, mitochondrial membrane | monolysocardiolipin (1-16:1, 2-18:1, 4-16:1) + phosphatidylcholine (1-18:0, 2-18:1) → cardiolipin (1-16:1, 2-18:1, 3-18:1, 4-16:1) + 1-acylglycerophosphocholine (18:0) | mitochondrial membrane | 2.3.1.23 | C5DJ90_LACTC | -
MLCL (1-16:1, 2-18:1, 4-16:1):PC (1-18:0, 2-18:1) acyltransferase, mitochondrial membrane (reversible) | cardiolipin (1-16:1, 2-18:1, 3-18:1, 4-16:1) + 1-acylglycerophosphocholine (18:0) → monolysocardiolipin (1-16:1, 2-18:1, 4-16:1) + phosphatidylcholine (1-18:0, 2-18:1) | mitochondrial membrane | 2.3.1.23 | C5DJ90_LACTC | -
MLCL (1-16:1, 2-18:1, 4-16:1):PC (1-18:1, 2-18:1) acyltransferase, mitochondrial membrane | monolysocardiolipin (1-16:1, 2-18:1, 4-16:1) + phosphatidylcholine (1-18:1, 2-18:1) → cardiolipin (1-16:1, 2-18:1, 3-18:1, 4-16:1) + 1-acylglycerophosphocholine (18:1) | mitochondrial membrane | 2.3.1.23 | C5DJ90_LACTC | -
MLCL (1-16:1, 2-18:1, 4-16:1):PC (1-18:1, 2-18:1) acyltransferase, mitochondrial membrane (reversible) | cardiolipin (1-16:1, 2-18:1, 3-18:1, 4-16:1) + 1-acylglycerophosphocholine (18:1) → monolysocardiolipin (1-16:1, 2-18:1, 4-16:1) + phosphatidylcholine (1-18:1, 2-18:1) | mitochondrial membrane | 2.3.1.23 | C5DJ90_LACTC | -
MLCL (2-18:1, 3-16:0, 4-16:1):PC (1-18:1, 2-18:1) acyltransferase, mitochondrial membrane | monolysocardiolipin (2-18:1, 3-16:0, 4-16:1) + phosphatidylcholine (1-18:1, 2-18:1) → 1-acylglycerophosphocholine (18:1) + cardiolipin (1-18:1, 2-18:1, 3-16:0, 4-16:1) | mitochondrial membrane | 2.3.1.23 | C5DJ90_LACTC | -
MLCL (2-16:1, 3-16:0, 4-16:1):PC (1-18:1, 2-18:1) acyltransferase, mitochondrial membrane (reversible) | cardiolipin (1-18:1, 2-16:1, 3-16:0, 4-16:1) + 1-acylglycerophosphocholine (18:1) → monolysocardiolipin (2-16:1, 3-16:0, 4-16:1) + phosphatidylcholine (1-18:1, 2-18:1) | mitochondrial membrane | 2.3.1.23 | C5DJ90_LACTC | -
MLCL (2-18:1, 3-16:1, 4-16:1):PC (1-18:1, 2-18:1) acyltransferase, mitochondrial membrane | monolysocardiolipin (2-18:1, 3-16:1, 4-16:1) + phosphatidylcholine (1-18:1, 2-18:1) → 1-acylglycerophosphocholine (18:1) + cardiolipin (1-18:1, 2-18:1, 3-16:1, 4-16:1) | mitochondrial membrane | 2.3.1.23 | C5DJ90_LACTC | -
MLCL (2-16:1, 3-16:0, 4-18:1):PC (1-18:1, 2-18:1) acyltransferase, mitochondrial membrane (reversible) | cardiolipin (1-18:1, 2-16:1, 3-16:0, 4-18:1) + 1-acylglycerophosphocholine (18:1) → monolysocardiolipin (2-16:1, 3-16:0, 4-18:1) + phosphatidylcholine (1-18:1, 2-18:1) | mitochondrial membrane | 2.3.1.23 | C5DJ90_LACTC | -
MLCL (2-18:1, 3-18:0, 4-16:1):PC (1-18:1, 2-18:1) acyltransferase, mitochondrial membrane | monolysocardiolipin (2-18:1, 3-18:0, 4-16:1) + phosphatidylcholine (1-18:1, 2-18:1) → 1-acylglycerophosphocholine (18:1) + cardiolipin (1-18:1, 2-18:1, 3-18:0, 4-16:1) | mitochondrial membrane | 2.3.1.23 | C5DJ90_LACTC | -
MLCL (2-18:1, 3-16:0, 4-16:1):PC (1-18:1, 2-16:1) acyltransferase, mitochondrial membrane (reversible) | cardiolipin (1-16:1, 2-18:1, 3-16:0, 4-16:1) + 1-acylglycerophosphocholine (18:1) → monolysocardiolipin (2-18:1, 3-16:0, 4-16:1) + phosphatidylcholine (1-18:1, 2-16:1) | mitochondrial membrane | 2.3.1.23 | C5DJ90_LACTC | -
MLCL (2-18:1, 3-16:0, 4-16:1):PC (1-16:1, 2-16:1) acyltransferase, mitochondrial membrane | monolysocardiolipin (2-18:1, 3-16:0, 4-16:1) + phosphatidylcholine (1-16:1, 2-16:1) → cardiolipin (1-16:1, 2-18:1, 3-16:0, 4-16:1) + 1-acylglycerophosphocholine (16:1) | mitochondrial membrane | 2.3.1.23 | C5DJ90_LACTC | -
MLCL (2-18:1, 3-16:0, 4-16:1):PC (1-16:0, 2-16:1) acyltransferase, mitochondrial membrane (reversible) | cardiolipin (1-16:1, 2-18:1, 3-16:0, 4-16:1) + 1-acylglycerophosphocholine (16:0) → monolysocardiolipin (2-18:1, 3-16:0, 4-16:1) + phosphatidylcholine (1-16:0, 2-16:1) | mitochondrial membrane | 2.3.1.23 | C5DJ90_LACTC | -
MLCL (2-18:1, 3-16:0, 4-16:1):PC (1-18:0, 2-16:1) acyltransferase, mitochondrial membrane | monolysocardiolipin (2-18:1, 3-16:0, 4-16:1) + phosphatidylcholine (1-18:0, 2-16:1) → cardiolipin (1-16:1, 2-18:1, 3-16:0, 4-16:1) + 1-acylglycerophosphocholine (18:0) | mitochondrial membrane | 2.3.1.23 | C5DJ90_LACTC | -
MLCL (2-18:1, 3-16:0, 4-16:1):PC (1-16:1, 2-16:1) acyltransferase, mitochondrial membrane (reversible) | cardiolipin (1-16:1, 2-18:1, 3-16:0, 4-16:1) + 1-acylglycerophosphocholine (16:1) → monolysocardiolipin (2-18:1, 3-16:0, 4-16:1) + phosphatidylcholine (1-16:1, 2-16:1) | mitochondrial membrane | 2.3.1.23 | C5DJ90_LACTC | -
MLCL (2-18:1, 3-16:0, 4-16:1):PC (1-18:1, 2-16:1) acyltransferase, mitochondrial membrane | monolysocardiolipin (2-18:1, 3-16:0, 4-16:1) + phosphatidylcholine (1-18:1, 2-16:1) → cardiolipin (1-16:1, 2-18:1, 3-16:0, 4-16:1) + 1-acylglycerophosphocholine (18:1) | mitochondrial membrane | 2.3.1.23 | C5DJ90_LACTC | -
MLCL (2-18:1, 3-16:0, 4-16:1):PC (1-18:1, 2-18:1) acyltransferase, mitochondrial membrane (reversible) | 1-acylglycerophosphocholine (18:1) + cardiolipin (1-18:1, 2-18:1, 3-16:0, 4-16:1) → monolysocardiolipin (2-18:1, 3-16:0, 4-16:1) + phosphatidylcholine (1-18:1, 2-18:1) | mitochondrial membrane | 2.3.1.23 | C5DJ90_LACTC | -
MLCL (2-18:1, 3-16:0, 4-16:1):PC (1-16:0, 2-18:1) acyltransferase, mitochondrial membrane | monolysocardiolipin (2-18:1, 3-16:0, 4-16:1) + phosphatidylcholine (1-16:0, 2-18:1) → 1-acylglycerophosphocholine (16:0) + cardiolipin (1-18:1, 2-18:1, 3-16:0, 4-16:1) | mitochondrial membrane | 2.3.1.23 | C5DJ90_LACTC | -
MLCL (2-18:1, 3-16:0, 4-16:1):PC (1-16:0, 2-18:1) acyltransferase, mitochondrial membrane (reversible) | 1-acylglycerophosphocholine (16:0) + cardiolipin (1-18:1, 2-18:1, 3-16:0, 4-16:1) → monolysocardiolipin (2-18:1, 3-16:0, 4-16:1) + phosphatidylcholine (1-16:0, 2-18:1) | mitochondrial membrane | 2.3.1.23 | C5DJ90_LACTC | -
MLCL (2-18:1, 3-16:0, 4-16:1):PC (1-16:1, 2-18:1) acyltransferase, mitochondrial membrane | monolysocardiolipin (2-18:1, 3-16:0, 4-16:1) + phosphatidylcholine (1-16:1, 2-18:1) → 1-acylglycerophosphocholine (16:1) + cardiolipin (1-18:1, 2-18:1, 3-16:0, 4-16:1) | mitochondrial membrane | 2.3.1.23 | C5DJ90_LACTC | -
MLCL (2-18:1, 3-16:0, 4-16:1):PC (1-16:1, 2-18:1) acyltransferase, mitochondrial membrane (reversible) | 1-acylglycerophosphocholine (16:1) + cardiolipin (1-18:1, 2-18:1, 3-16:0, 4-16:1) → monolysocardiolipin (2-18:1, 3-16:0, 4-16:1) + phosphatidylcholine (1-16:1, 2-18:1) | mitochondrial membrane | 2.3.1.23 | C5DJ90_LACTC | -
MLCL (2-18:1, 3-16:1, 4-16:1):PC (1-16:1, 2-18:1) acyltransferase, mitochondrial membrane | monolysocardiolipin (2-18:1, 3-16:1, 4-16:1) + phosphatidylcholine (1-16:1, 2-18:1) → 1-acylglycerophosphocholine (16:1) + cardiolipin (1-18:1, 2-18:1, 3-16:1, 4-16:1) | mitochondrial membrane | 2.3.1.23 | C5DJ90_LACTC | -
MLCL (2-18:1, 3-16:1, 4-16:1):PC (1-16:1, 2-18:1) acyltransferase, mitochondrial membrane (reversible) | 1-acylglycerophosphocholine (16:1) + cardiolipin (1-18:1, 2-18:1, 3-16:1, 4-16:1) → monolysocardiolipin (2-18:1, 3-16:1, 4-16:1) + phosphatidylcholine (1-16:1, 2-18:1) | mitochondrial membrane | 2.3.1.23 | C5DJ90_LACTC | -
MLCL (2-18:1, 3-16:1, 4-16:1):PC (1-16:0, 2-18:1) acyltransferase, mitochondrial membrane | monolysocardiolipin (2-18:1, 3-16:1, 4-16:1) + phosphatidylcholine (1-16:0, 2-18:1) → 1-acylglycerophosphocholine (16:0) + cardiolipin (1-18:1, 2-18:1, 3-16:1, 4-16:1) | mitochondrial membrane | 2.3.1.23 | C5DJ90_LACTC | -
MLCL (2-18:1, 3-16:1, 4-16:1):PC (1-16:0, 2-18:1) acyltransferase, mitochondrial membrane (reversible) | 1-acylglycerophosphocholine (16:0) + cardiolipin (1-18:1, 2-18:1, 3-16:1, 4-16:1) → monolysocardiolipin (2-18:1, 3-16:1, 4-16:1) + phosphatidylcholine (1-16:0, 2-18:1) | mitochondrial membrane | 2.3.1.23 | C5DJ90_LACTC | -
MLCL (2-18:1, 3-16:1, 4-16:1):PC (1-18:0, 2-18:1) acyltransferase, mitochondrial membrane | monolysocardiolipin (2-18:1, 3-16:1, 4-16:1) + phosphatidylcholine (1-18:0, 2-18:1) → 1-acylglycerophosphocholine (18:0) + cardiolipin (1-18:1, 2-18:1, 3-16:1, 4-16:1) | mitochondrial membrane | 2.3.1.23 | C5DJ90_LACTC | -
MLCL (2-18:1, 3-16:0, 4-16:1):PC (1-18:0, 2-18:1) acyltransferase, mitochondrial membrane (reversible) | 1-acylglycerophosphocholine (18:0) + cardiolipin (1-18:1, 2-18:1, 3-16:0, 4-16:1) → monolysocardiolipin (2-18:1, 3-16:0, 4-16:1) + phosphatidylcholine (1-18:0, 2-18:1) | mitochondrial membrane | 2.3.1.23 | C5DJ90_LACTC | -
MLCL (2-18:1, 3-18:0, 4-16:1):PC (1-18:0, 2-18:1) acyltransferase, mitochondrial membrane | monolysocardiolipin (2-18:1, 3-18:0, 4-16:1) + phosphatidylcholine (1-18:0, 2-18:1) → 1-acylglycerophosphocholine (18:0) + cardiolipin (1-18:1, 2-18:1, 3-18:0, 4-16:1) | mitochondrial membrane | 2.3.1.23 | C5DJ90_LACTC | -
MLCL (2-18:1, 3-16:1, 4-16:1):PC (1-18:0, 2-18:1) acyltransferase, mitochondrial membrane (reversible) | 1-acylglycerophosphocholine (18:0) + cardiolipin (1-18:1, 2-18:1, 3-16:1, 4-16:1) → monolysocardiolipin (2-18:1, 3-16:1, 4-16:1) + phosphatidylcholine (1-18:0, 2-18:1) | mitochondrial membrane | 2.3.1.23 | C5DJ90_LACTC | -
MLCL (2-18:1, 3-18:1, 4-16:1):PC (1-18:0, 2-18:1) acyltransferase, mitochondrial membrane | monolysocardiolipin (2-18:1, 3-18:1, 4-16:1) + phosphatidylcholine (1-18:0, 2-18:1) → 1-acylglycerophosphocholine (18:0) + cardiolipin (1-18:1, 2-18:1, 3-18:1, 4-16:1) | mitochondrial membrane | 2.3.1.23 | C5DJ90_LACTC | -
MLCL (2-18:1, 3-18:0, 4-16:1):PC (1-18:0, 2-16:1) acyltransferase, mitochondrial membrane (reversible) | cardiolipin (1-16:1, 2-18:1, 3-18:0, 4-16:1) + 1-acylglycerophosphocholine (18:0) → monolysocardiolipin (2-18:1, 3-18:0, 4-16:1) + phosphatidylcholine (1-18:0, 2-16:1) | mitochondrial membrane | 2.3.1.23 | C5DJ90_LACTC | -
MLCL (2-18:1, 3-18:0, 4-16:1):PC (1-16:0, 2-16:1) acyltransferase, mitochondrial membrane | monolysocardiolipin (2-18:1, 3-18:0, 4-16:1) + phosphatidylcholine (1-16:0, 2-16:1) → cardiolipin (1-16:1, 2-18:1, 3-18:0, 4-16:1) + 1-acylglycerophosphocholine (16:0) | mitochondrial membrane | 2.3.1.23 | C5DJ90_LACTC | -
CL (1-16:1, 2-18:1, 3-18:0, 4-16:1) phospholipase (3-position), mitochondrial membrane | H2O + cardiolipin (1-16:1, 2-18:1, 3-18:0, 4-16:1) → H+ + stearate + monolysocardiolipin (1-16:1, 2-18:1, 4-16:1) | mitochondrial membrane | 3.5.1.- | C5DIN7_LACTC | -
MLCL (2-18:1, 3-18:0, 4-16:1):PC (1-16:0, 2-16:1) acyltransferase, mitochondrial membrane (reversible) | cardiolipin (1-16:1, 2-18:1, 3-18:0, 4-16:1) + 1-acylglycerophosphocholine (16:0) → monolysocardiolipin (2-18:1, 3-18:0, 4-16:1) + phosphatidylcholine (1-16:0, 2-16:1) | mitochondrial membrane | 2.3.1.23 | C5DJ90_LACTC | -
MLCL (2-18:1, 3-18:0, 4-16:1):PC (1-16:1, 2-16:1) acyltransferase, mitochondrial membrane | monolysocardiolipin (2-18:1, 3-18:0, 4-16:1) + phosphatidylcholine (1-16:1, 2-16:1) → cardiolipin (1-16:1, 2-18:1, 3-18:0, 4-16:1) + 1-acylglycerophosphocholine (16:1) | mitochondrial membrane | 2.3.1.23 | C5DJ90_LACTC | -
MLCL (2-18:1, 3-18:0, 4-16:1):PC (1-16:1, 2-16:1) acyltransferase, mitochondrial membrane (reversible) | cardiolipin (1-16:1, 2-18:1, 3-18:0, 4-16:1) + 1-acylglycerophosphocholine (16:1) → monolysocardiolipin (2-18:1, 3-18:0, 4-16:1) + phosphatidylcholine (1-16:1, 2-16:1) | mitochondrial membrane | 2.3.1.23 | C5DJ90_LACTC | -
MLCL (2-18:1, 3-18:0, 4-16:1):PC (1-18:0, 2-16:1) acyltransferase, mitochondrial membrane | monolysocardiolipin (2-18:1, 3-18:0, 4-16:1) + phosphatidylcholine (1-18:0, 2-16:1) → cardiolipin (1-16:1, 2-18:1, 3-18:0, 4-16:1) + 1-acylglycerophosphocholine (18:0) | mitochondrial membrane | 2.3.1.23 | C5DJ90_LACTC | -
MLCL (2-18:1, 3-18:0, 4-16:1):PC (1-18:1, 2-16:1) acyltransferase, mitochondrial membrane (reversible) | cardiolipin (1-16:1, 2-18:1, 3-18:0, 4-16:1) + 1-acylglycerophosphocholine (18:1) → monolysocardiolipin (2-18:1, 3-18:0, 4-16:1) + phosphatidylcholine (1-18:1, 2-16:1) | mitochondrial membrane | 2.3.1.23 | C5DJ90_LACTC | -
MLCL (2-18:1, 3-18:0, 4-16:1):PC (1-18:1, 2-16:1) acyltransferase, mitochondrial membrane | monolysocardiolipin (2-18:1, 3-18:0, 4-16:1) + phosphatidylcholine (1-18:1, 2-16:1) → cardiolipin (1-16:1, 2-18:1, 3-18:0, 4-16:1) + 1-acylglycerophosphocholine (18:1) | mitochondrial membrane | 2.3.1.23 | C5DJ90_LACTC | -
MLCL (2-18:1, 3-16:1, 4-16:1):PC (1-18:1, 2-18:1) acyltransferase, mitochondrial membrane (reversible) | 1-acylglycerophosphocholine (18:1) + cardiolipin (1-18:1, 2-18:1, 3-16:1, 4-16:1) → monolysocardiolipin (2-18:1, 3-16:1, 4-16:1) + phosphatidylcholine (1-18:1, 2-18:1) | mitochondrial membrane | 2.3.1.23 | C5DJ90_LACTC | -
MLCL (2-18:1, 3-18:1, 4-16:1):PC (1-18:1, 2-18:1) acyltransferase, mitochondrial membrane | monolysocardiolipin (2-18:1, 3-18:1, 4-16:1) + phosphatidylcholine (1-18:1, 2-18:1) → 1-acylglycerophosphocholine (18:1) + cardiolipin (1-18:1, 2-18:1, 3-18:1, 4-16:1) | mitochondrial membrane | 2.3.1.23 | C5DJ90_LACTC | -
MLCL (2-18:1, 3-18:0, 4-16:1):PC (1-18:1, 2-18:1) acyltransferase, mitochondrial membrane (reversible) | 1-acylglycerophosphocholine (18:1) + cardiolipin (1-18:1, 2-18:1, 3-18:0, 4-16:1) → monolysocardiolipin (2-18:1, 3-18:0, 4-16:1) + phosphatidylcholine (1-18:1, 2-18:1) | mitochondrial membrane | 2.3.1.23 | C5DJ90_LACTC | -
MLCL (2-18:1, 3-18:0, 4-16:1):PC (1-16:0, 2-18:1) acyltransferase, mitochondrial membrane | monolysocardiolipin (2-18:1, 3-18:0, 4-16:1) + phosphatidylcholine (1-16:0, 2-18:1) → 1-acylglycerophosphocholine (16:0) + cardiolipin (1-18:1, 2-18:1, 3-18:0, 4-16:1) | mitochondrial membrane | 2.3.1.23 | C5DJ90_LACTC | -
MLCL (2-18:1, 3-18:0, 4-16:1):PC (1-16:0, 2-18:1) acyltransferase, mitochondrial membrane (reversible) | 1-acylglycerophosphocholine (16:0) + cardiolipin (1-18:1, 2-18:1, 3-18:0, 4-16:1) → monolysocardiolipin (2-18:1, 3-18:0, 4-16:1) + phosphatidylcholine (1-16:0, 2-18:1) | mitochondrial membrane | 2.3.1.23 | C5DJ90_LACTC | -
MLCL (2-18:1, 3-18:0, 4-16:1):PC (1-16:1, 2-18:1) acyltransferase, mitochondrial membrane | monolysocardiolipin (2-18:1, 3-18:0, 4-16:1) + phosphatidylcholine (1-16:1, 2-18:1) → 1-acylglycerophosphocholine (16:1) + cardiolipin (1-18:1, 2-18:1, 3-18:0, 4-16:1) | mitochondrial membrane | 2.3.1.23 | C5DJ90_LACTC | -
MLCL (2-18:1, 3-18:0, 4-16:1):PC (1-16:1, 2-18:1) acyltransferase, mitochondrial membrane (reversible) | 1-acylglycerophosphocholine (16:1) + cardiolipin (1-18:1, 2-18:1, 3-18:0, 4-16:1) → monolysocardiolipin (2-18:1, 3-18:0, 4-16:1) + phosphatidylcholine (1-16:1, 2-18:1) | mitochondrial membrane | 2.3.1.23 | C5DJ90_LACTC | -
MLCL (2-18:1, 3-18:1, 4-16:1):PC (1-16:1, 2-18:1) acyltransferase, mitochondrial membrane | monolysocardiolipin (2-18:1, 3-18:1, 4-16:1) + phosphatidylcholine (1-16:1, 2-18:1) → 1-acylglycerophosphocholine (16:1) + cardiolipin (1-18:1, 2-18:1, 3-18:1, 4-16:1) | mitochondrial membrane | 2.3.1.23 | C5DJ90_LACTC | -
MLCL (2-18:1, 3-18:1, 4-16:1):PC (1-16:1, 2-18:1) acyltransferase, mitochondrial membrane (reversible) | 1-acylglycerophosphocholine (16:1) + cardiolipin (1-18:1, 2-18:1, 3-18:1, 4-16:1) → monolysocardiolipin (2-18:1, 3-18:1, 4-16:1) + phosphatidylcholine (1-16:1, 2-18:1) | mitochondrial membrane | 2.3.1.23 | C5DJ90_LACTC | -
MLCL (2-18:1, 3-18:1, 4-16:1):PC (1-16:0, 2-18:1) acyltransferase, mitochondrial membrane | monolysocardiolipin (2-18:1, 3-18:1, 4-16:1) + phosphatidylcholine (1-16:0, 2-18:1) → 1-acylglycerophosphocholine (16:0) + cardiolipin (1-18:1, 2-18:1, 3-18:1, 4-16:1) | mitochondrial membrane | 2.3.1.23 | C5DJ90_LACTC | -
MLCL (2-18:1, 3-18:1, 4-16:1):PC (1-16:0, 2-18:1) acyltransferase, mitochondrial membrane (reversible) | 1-acylglycerophosphocholine (16:0) + cardiolipin (1-18:1, 2-18:1, 3-18:1, 4-16:1) → monolysocardiolipin (2-18:1, 3-18:1, 4-16:1) + phosphatidylcholine (1-16:0, 2-18:1) | mitochondrial membrane | 2.3.1.23 | C5DJ90_LACTC | -
MLCL (2-18:1, 3-16:0, 4-18:1):PC (1-16:0, 2-18:1) acyltransferase, mitochondrial membrane | monolysocardiolipin (2-18:1, 3-16:0, 4-18:1) + phosphatidylcholine (1-16:0, 2-18:1) → 1-acylglycerophosphocholine (16:0) + cardiolipin (1-18:1, 2-18:1, 3-16:0, 4-18:1) | mitochondrial membrane | 2.3.1.23 | C5DJ90_LACTC | -
MLCL (2-18:1, 3-16:0, 4-18:1):PC (1-16:0, 2-16:1) acyltransferase, mitochondrial membrane (reversible) | cardiolipin (1-16:1, 2-18:1, 3-16:0, 4-18:1) + 1-acylglycerophosphocholine (16:0) → monolysocardiolipin (2-18:1, 3-16:0, 4-18:1) + phosphatidylcholine (1-16:0, 2-16:1) | mitochondrial membrane | 2.3.1.23 | C5DJ90_LACTC | -
MLCL (2-18:1, 3-16:0, 4-18:1):PC (1-16:0, 2-16:1) acyltransferase, mitochondrial membrane | monolysocardiolipin (2-18:1, 3-16:0, 4-18:1) + phosphatidylcholine (1-16:0, 2-16:1) → cardiolipin (1-16:1, 2-18:1, 3-16:0, 4-18:1) + 1-acylglycerophosphocholine (16:0) | mitochondrial membrane | 2.3.1.23 | C5DJ90_LACTC | -
CL (1-16:1, 2-18:1, 3-16:0, 4-18:1) phospholipase (3-position), mitochondrial membrane | H2O + cardiolipin (1-16:1, 2-18:1, 3-16:0, 4-18:1) → H+ + palmitate + monolysocardiolipin (1-16:1, 2-18:1, 4-18:1) | mitochondrial membrane | 3.5.1.- | C5DIN7_LACTC | -
MLCL (1-16:1, 2-18:1, 4-18:1):PC (1-16:0, 2-16:1) acyltransferase, mitochondrial membrane | monolysocardiolipin (1-16:1, 2-18:1, 4-18:1) + phosphatidylcholine (1-16:0, 2-16:1) → cardiolipin (1-16:1, 2-18:1, 3-16:1, 4-18:1) + 1-acylglycerophosphocholine (16:0) | mitochondrial membrane | 2.3.1.23 | C5DJ90_LACTC | -
MLCL (2-18:1, 3-16:1, 4-18:1):PC (1-16:0, 2-16:1) acyltransferase, mitochondrial membrane (reversible) | cardiolipin (1-16:1, 2-18:1, 3-16:1, 4-18:1) + 1-acylglycerophosphocholine (16:0) → monolysocardiolipin (2-18:1, 3-16:1, 4-18:1) + phosphatidylcholine (1-16:0, 2-16:1) | mitochondrial membrane | 2.3.1.23 | C5DJ90_LACTC | -
MLCL (2-18:1, 3-16:1, 4-18:1):PC (1-16:0, 2-16:1) acyltransferase, mitochondrial membrane | monolysocardiolipin (2-18:1, 3-16:1, 4-18:1) + phosphatidylcholine (1-16:0, 2-16:1) → cardiolipin (1-16:1, 2-18:1, 3-16:1, 4-18:1) + 1-acylglycerophosphocholine (16:0) | mitochondrial membrane | 2.3.1.23 | C5DJ90_LACTC | -
MLCL (2-18:1, 3-16:1, 4-18:1):PC (1-16:1, 2-16:1) acyltransferase, mitochondrial membrane (reversible) | cardiolipin (1-16:1, 2-18:1, 3-16:1, 4-18:1) + 1-acylglycerophosphocholine (16:1) → monolysocardiolipin (2-18:1, 3-16:1, 4-18:1) + phosphatidylcholine (1-16:1, 2-16:1) | mitochondrial membrane | 2.3.1.23 | C5DJ90_LACTC | -
MLCL (2-18:1, 3-16:1, 4-18:1):PC (1-16:1, 2-16:1) acyltransferase, mitochondrial membrane | monolysocardiolipin (2-18:1, 3-16:1, 4-18:1) + phosphatidylcholine (1-16:1, 2-16:1) → cardiolipin (1-16:1, 2-18:1, 3-16:1, 4-18:1) + 1-acylglycerophosphocholine (16:1) | mitochondrial membrane | 2.3.1.23 | C5DJ90_LACTC | -
MLCL (2-18:1, 3-16:1, 4-18:1):PC (1-18:0, 2-16:1) acyltransferase, mitochondrial membrane (reversible) | cardiolipin (1-16:1, 2-18:1, 3-16:1, 4-18:1) + 1-acylglycerophosphocholine (18:0) → monolysocardiolipin (2-18:1, 3-16:1, 4-18:1) + phosphatidylcholine (1-18:0, 2-16:1) | mitochondrial membrane | 2.3.1.23 | C5DJ90_LACTC | -
MLCL (2-18:1, 3-16:1, 4-18:1):PC (1-18:0, 2-16:1) acyltransferase, mitochondrial membrane | monolysocardiolipin (2-18:1, 3-16:1, 4-18:1) + phosphatidylcholine (1-18:0, 2-16:1) → cardiolipin (1-16:1, 2-18:1, 3-16:1, 4-18:1) + 1-acylglycerophosphocholine (18:0) | mitochondrial membrane | 2.3.1.23 | C5DJ90_LACTC | -
MLCL (2-18:1, 3-16:1, 4-18:1):PC (1-18:1, 2-16:1) acyltransferase, mitochondrial membrane (reversible) | cardiolipin (1-16:1, 2-18:1, 3-16:1, 4-18:1) + 1-acylglycerophosphocholine (18:1) → monolysocardiolipin (2-18:1, 3-16:1, 4-18:1) + phosphatidylcholine (1-18:1, 2-16:1) | mitochondrial membrane | 2.3.1.23 | C5DJ90_LACTC | -
MLCL (2-18:1, 3-16:1, 4-18:1):PC (1-18:1, 2-16:1) acyltransferase, mitochondrial membrane | monolysocardiolipin (2-18:1, 3-16:1, 4-18:1) + phosphatidylcholine (1-18:1, 2-16:1) → cardiolipin (1-16:1, 2-18:1, 3-16:1, 4-18:1) + 1-acylglycerophosphocholine (18:1) | mitochondrial membrane | 2.3.1.23 | C5DJ90_LACTC | -
MLCL (1-16:1, 2-18:1, 4-18:1):PC (1-16:0, 2-16:1) acyltransferase, mitochondrial membrane (reversible) | cardiolipin (1-16:1, 2-18:1, 3-16:1, 4-18:1) + 1-acylglycerophosphocholine (16:0) → monolysocardiolipin (1-16:1, 2-18:1, 4-18:1) + phosphatidylcholine (1-16:0, 2-16:1) | mitochondrial membrane | 2.3.1.23 | C5DJ90_LACTC | -
MLCL (1-16:1, 2-18:1, 4-18:1):PC (1-16:1, 2-16:1) acyltransferase, mitochondrial membrane | monolysocardiolipin (1-16:1, 2-18:1, 4-18:1) + phosphatidylcholine (1-16:1, 2-16:1) → cardiolipin (1-16:1, 2-18:1, 3-16:1, 4-18:1) + 1-acylglycerophosphocholine (16:1) | mitochondrial membrane | 2.3.1.23 | C5DJ90_LACTC | -
MLCL (1-16:1, 2-18:1, 4-18:1):PC (1-16:1, 2-16:1) acyltransferase, mitochondrial membrane (reversible) | cardiolipin (1-16:1, 2-18:1, 3-16:1, 4-18:1) + 1-acylglycerophosphocholine (16:1) → monolysocardiolipin (1-16:1, 2-18:1, 4-18:1) + phosphatidylcholine (1-16:1, 2-16:1) | mitochondrial membrane | 2.3.1.23 | C5DJ90_LACTC | -
MLCL (1-16:1, 2-18:1, 4-18:1):PC (1-18:0, 2-16:1) acyltransferase, mitochondrial membrane | monolysocardiolipin (1-16:1, 2-18:1, 4-18:1) + phosphatidylcholine (1-18:0, 2-16:1) → cardiolipin (1-16:1, 2-18:1, 3-16:1, 4-18:1) + 1-acylglycerophosphocholine (18:0) | mitochondrial membrane | 2.3.1.23 | C5DJ90_LACTC | -
MLCL (1-16:1, 2-18:1, 4-18:1):PC (1-18:0, 2-16:1) acyltransferase, mitochondrial membrane (reversible) | cardiolipin (1-16:1, 2-18:1, 3-16:1, 4-18:1) + 1-acylglycerophosphocholine (18:0) → monolysocardiolipin (1-16:1, 2-18:1, 4-18:1) + phosphatidylcholine (1-18:0, 2-16:1) | mitochondrial membrane | 2.3.1.23 | C5DJ90_LACTC | -
MLCL (1-16:1, 2-18:1, 4-18:1):PC (1-18:1, 2-16:1) acyltransferase, mitochondrial membrane | monolysocardiolipin (1-16:1, 2-18:1, 4-18:1) + phosphatidylcholine (1-18:1, 2-16:1) → cardiolipin (1-16:1, 2-18:1, 3-16:1, 4-18:1) + 1-acylglycerophosphocholine (18:1) | mitochondrial membrane | 2.3.1.23 | C5DJ90_LACTC | -
MLCL (1-16:1, 2-18:1, 4-18:1):PC (1-18:1, 2-16:1) acyltransferase, mitochondrial membrane (reversible) | cardiolipin (1-16:1, 2-18:1, 3-16:1, 4-18:1) + 1-acylglycerophosphocholine (18:1) → monolysocardiolipin (1-16:1, 2-18:1, 4-18:1) + phosphatidylcholine (1-18:1, 2-16:1) | mitochondrial membrane | 2.3.1.23 | C5DJ90_LACTC | -
MLCL (1-16:1, 2-18:1, 4-18:1):PC (1-16:0, 2-18:1) acyltransferase, mitochondrial membrane | monolysocardiolipin (1-16:1, 2-18:1, 4-18:1) + phosphatidylcholine (1-16:0, 2-18:1) → 1-acylglycerophosphocholine (16:0) + cardiolipin (1-16:1, 2-18:1, 3-18:1, 4-18:1) | mitochondrial membrane | 2.3.1.23 | C5DJ90_LACTC | -
MLCL (2-18:1, 3-16:0, 4-18:1):PC (1-16:0, 2-18:1) acyltransferase, mitochondrial membrane (reversible) | 1-acylglycerophosphocholine (16:0) + cardiolipin (1-18:1, 2-18:1, 3-16:0, 4-18:1) → monolysocardiolipin (2-18:1, 3-16:0, 4-18:1) + phosphatidylcholine (1-16:0, 2-18:1) | mitochondrial membrane | 2.3.1.23 | C5DJ90_LACTC | -
MLCL (2-18:1, 3-16:0, 4-18:1):PC (1-16:1, 2-16:1) acyltransferase, mitochondrial membrane | monolysocardiolipin (2-18:1, 3-16:0, 4-18:1) + phosphatidylcholine (1-16:1, 2-16:1) → cardiolipin (1-16:1, 2-18:1, 3-16:0, 4-18:1) + 1-acylglycerophosphocholine (16:1) | mitochondrial membrane | 2.3.1.23 | C5DJ90_LACTC | -
MLCL (2-18:1, 3-16:0, 4-18:1):PC (1-16:1, 2-16:1) acyltransferase, mitochondrial membrane (reversible) | cardiolipin (1-16:1, 2-18:1, 3-16:0, 4-18:1) + 1-acylglycerophosphocholine (16:1) → monolysocardiolipin (2-18:1, 3-16:0, 4-18:1) + phosphatidylcholine (1-16:1, 2-16:1) | mitochondrial membrane | 2.3.1.23 | C5DJ90_LACTC | -
MLCL (2-18:1, 3-16:0, 4-18:1):PC (1-18:0, 2-16:1) acyltransferase, mitochondrial membrane | monolysocardiolipin (2-18:1, 3-16:0, 4-18:1) + phosphatidylcholine (1-18:0, 2-16:1) → cardiolipin (1-16:1, 2-18:1, 3-16:0, 4-18:1) + 1-acylglycerophosphocholine (18:0) | mitochondrial membrane | 2.3.1.23 | C5DJ90_LACTC | -
MLCL (2-18:1, 3-16:0, 4-18:1):PC (1-18:0, 2-16:1) acyltransferase, mitochondrial membrane (reversible) | cardiolipin (1-16:1, 2-18:1, 3-16:0, 4-18:1) + 1-acylglycerophosphocholine (18:0) → monolysocardiolipin (2-18:1, 3-16:0, 4-18:1) + phosphatidylcholine (1-18:0, 2-16:1) | mitochondrial membrane | 2.3.1.23 | C5DJ90_LACTC | -
MLCL (2-18:1, 3-16:0, 4-18:1):PC (1-18:1, 2-16:1) acyltransferase, mitochondrial membrane | monolysocardiolipin (2-18:1, 3-16:0, 4-18:1) + phosphatidylcholine (1-18:1, 2-16:1) → cardiolipin (1-16:1, 2-18:1, 3-16:0, 4-18:1) + 1-acylglycerophosphocholine (18:1) | mitochondrial membrane | 2.3.1.23 | C5DJ90_LACTC | -
MLCL (2-18:1, 3-16:0, 4-18:1):PC (1-18:1, 2-16:1) acyltransferase, mitochondrial membrane (reversible) | cardiolipin (1-16:1, 2-18:1, 3-16:0, 4-18:1) + 1-acylglycerophosphocholine (18:1) → monolysocardiolipin (2-18:1, 3-16:0, 4-18:1) + phosphatidylcholine (1-18:1, 2-16:1) | mitochondrial membrane | 2.3.1.23 | C5DJ90_LACTC | -
MLCL (2-18:1, 3-16:0, 4-18:1):PC (1-16:1, 2-18:1) acyltransferase, mitochondrial membrane | monolysocardiolipin (2-18:1, 3-16:0, 4-18:1) + phosphatidylcholine (1-16:1, 2-18:1) → 1-acylglycerophosphocholine (16:1) + cardiolipin (1-18:1, 2-18:1, 3-16:0, 4-18:1) | mitochondrial membrane | 2.3.1.23 | C5DJ90_LACTC | -
MLCL (2-18:1, 3-16:0, 4-18:1):PC (1-16:1, 2-18:1) acyltransferase, mitochondrial membrane (reversible) | 1-acylglycerophosphocholine (16:1) + cardiolipin (1-18:1, 2-18:1, 3-16:0, 4-18:1) → monolysocardiolipin (2-18:1, 3-16:0, 4-18:1) + phosphatidylcholine (1-16:1, 2-18:1) | mitochondrial membrane | 2.3.1.23 | C5DJ90_LACTC | -
MLCL (2-18:1, 3-16:0, 4-18:1):PC (1-18:0, 2-18:1) acyltransferase, mitochondrial membrane | monolysocardiolipin (2-18:1, 3-16:0, 4-18:1) + phosphatidylcholine (1-18:0, 2-18:1) → 1-acylglycerophosphocholine (18:0) + cardiolipin (1-18:1, 2-18:1, 3-16:0, 4-18:1) | mitochondrial membrane | 2.3.1.23 | C5DJ90_LACTC | -
MLCL (2-18:1, 3-18:0, 4-16:1):PC (1-18:0, 2-18:1) acyltransferase, mitochondrial membrane (reversible) | 1-acylglycerophosphocholine (18:0) + cardiolipin (1-18:1, 2-18:1, 3-18:0, 4-16:1) → monolysocardiolipin (2-18:1, 3-18:0, 4-16:1) + phosphatidylcholine (1-18:0, 2-18:1) | mitochondrial membrane | 2.3.1.23 | C5DJ90_LACTC | -
MLCL (2-18:1, 3-16:1, 4-18:1):PC (1-18:0, 2-18:1) acyltransferase, mitochondrial membrane | monolysocardiolipin (2-18:1, 3-16:1, 4-18:1) + phosphatidylcholine (1-18:0, 2-18:1) → 1-acylglycerophosphocholine (18:0) + cardiolipin (1-18:1, 2-18:1, 3-16:1, 4-18:1) | mitochondrial membrane | 2.3.1.23 | C5DJ90_LACTC | -
MLCL (2-18:1, 3-18:1, 4-16:1):PC (1-18:0, 2-18:1) acyltransferase, mitochondrial membrane (reversible) | 1-acylglycerophosphocholine (18:0) + cardiolipin (1-18:1, 2-18:1, 3-18:1, 4-16:1) → monolysocardiolipin (2-18:1, 3-18:1, 4-16:1) + phosphatidylcholine (1-18:0, 2-18:1) | mitochondrial membrane | 2.3.1.23 | C5DJ90_LACTC | -
MLCL (1-16:0, 2-16:1, 4-16:1):PC (1-18:0, 2-18:1) acyltransferase, mitochondrial membrane | monolysocardiolipin (1-16:0, 2-16:1, 4-16:1) + phosphatidylcholine (1-18:0, 2-18:1) → cardiolipin (1-16:0, 2-16:1, 3-18:1, 4-16:1) + 1-acylglycerophosphocholine (18:0) | mitochondrial membrane | 2.3.1.23 | C5DJ90_LACTC | -
CL (1-16:0, 2-16:1, 3-18:1, 4-16:1) phospholipase (1-position), mitochondrial membrane | H2O + cardiolipin (1-16:0, 2-16:1, 3-18:1, 4-16:1) → H+ + palmitate + monolysocardiolipin (2-16:1, 3-18:1, 4-16:1) | mitochondrial membrane | 3.5.1.- | C5DIN7_LACTC | -
MLCL (1-16:0, 2-16:1, 4-16:1):PC (1-16:0, 2-18:1) acyltransferase, mitochondrial membrane (reversible) | cardiolipin (1-16:0, 2-16:1, 3-18:1, 4-16:1) + 1-acylglycerophosphocholine (16:0) → monolysocardiolipin (1-16:0, 2-16:1, 4-16:1) + phosphatidylcholine (1-16:0, 2-18:1) | mitochondrial membrane | 2.3.1.23 | C5DJ90_LACTC | -
MLCL (1-16:0, 2-16:1, 4-16:1):PC (1-16:0, 2-16:1) acyltransferase, mitochondrial membrane | monolysocardiolipin (1-16:0, 2-16:1, 4-16:1) + phosphatidylcholine (1-16:0, 2-16:1) → cardiolipin (1-16:0, 2-16:1, 3-16:1, 4-16:1) + 1-acylglycerophosphocholine (16:0) | mitochondrial membrane | 2.3.1.23 | C5DJ90_LACTC | -